Pathway: desmosterolosis pathway
Species: Chinchilla lanigera
Database: Rat Genome Database Pathway Ontology annotations
Description: A rare autosomal recessive disorder likely resulting from alteration in cholesterol metabolism. Desmosterol, a precursor of cholesterol, is present in elevated amounts.
Identifier: PW:0002106
Synonyms: desmosterolosis disease pathway
Parent terms: is a inborn error of lipid metabolism pathway
Evidence codes: ISO sequence orthology

Genes annotated directly: ISO from SMPDB (21):
- Acat2 (acetyl-CoA acetyltransferase 2)
- Dhcr24 (24-dehydrocholesterol reductase)
- Ebp (EBP cholestenol delta-isomerase)
- Fdft1 (farnesyl-diphosphate farnesyltransferase 1)
- Fdps (farnesyl diphosphate synthase)
- Ggps1 (geranylgeranyl diphosphate synthase 1)
- Hmgcr (3-hydroxy-3-methylglutaryl-CoA reductase)
- Hmgcs1 (3-hydroxy-3-methylglutaryl-CoA synthase 1)
- Hsd17b7 (hydroxysteroid 17-beta dehydrogenase 7)
- Lipa (lipase A, lysosomal acid type)
- LOC102027002 (lanosterol 14-alpha demethylase)
- Lss (lanosterol synthase)
- Msmo1 (methylsterol monooxygenase 1)
- Mvd (mevalonate diphosphate decarboxylase)
- Mvk (mevalonate kinase)
- Nsdhl (NAD(P) dependent 3-beta-hydroxysteroid dehydrogenase NSDHL)
- Pmvk (phosphomevalonate kinase)
- Sc5d (sterol-C5-desaturase)
- Soat1 (sterol O-acyltransferase 1)
- Sqle (squalene epoxidase)
- Tm7sf2 (transmembrane 7 superfamily member 2)
